MapMan bin: External stimuli response > carbon dioxide > sensing and signalling
Species: Chenopodium quinoa
Database: MapMan bin assignment (MapMan store resource 546)
Identifier: 26.2.1
Parent bin: External stimuli response > carbon dioxide
Child terms with annotated genes: External stimuli response > carbon dioxide > sensing and signalling > bicarbonate signal transducer (RHC1) (2); External stimuli response > carbon dioxide > sensing and signalling > signal transducer kinase (HT1) (2); External stimuli response > carbon dioxide > sensing and signalling > signal transducer kinase (OST1) (2); External stimuli response > carbon dioxide > sensing and signalling > signal transducer kinase (CBC) (4)

External stimuli response > carbon dioxide > sensing and signalling > bicarbonate signal transducer (RHC1) (2):
- aur62010526-ra
- aur62017369-ra

External stimuli response > carbon dioxide > sensing and signalling > signal transducer kinase (HT1) (2):
- aur62019801-ra
- aur62010804-ra

External stimuli response > carbon dioxide > sensing and signalling > signal transducer kinase (OST1) (2):
- aur62011423-ra
- aur62016637-ra

External stimuli response > carbon dioxide > sensing and signalling > signal transducer kinase (CBC) (4):
- aur62008228-ra
- aur62030983-ra
- aur62043214-ra
- aur62044502-ra
